Acetyl-CoA biosynthesis in Ancylobacter pratisalsi

Class: Metabolic intermediate biosynthesis. Proteins placed by automatic annotation (unreviewed entries).

Sub-pathway: acetyl-CoA from acetate
Step 1 of 2: acetate kinase (EC 2.7.2.1). Genes: ackA (G3A50_18435, A0A6P1YRY0)
  acetate + ATP = acetyl phosphate + ADP [RHEA:11352]
